# Amino acid metabolism > degradation > gamma-aminobutyrate (GABA) > gamma-hydroxybutyrate formation > bifunctional gamma-hydroxybutyrate dehydrogenase and glyoxylate reductase

Organism: Micromonas commoda
Source: MapMan bin assignment (PLAZA 5.0)

Genes assigned to this bin (2):
- MCO12G339
- MCO11G795

Identifier: 4.2.2.3.1
Parent bin: Amino acid metabolism > degradation > gamma-aminobutyrate (GABA) > gamma-hydroxybutyrate formation
